A KEGG organism pathway
Organism: Pseudonaja textilis (eastern brown snake) (Eukaryotes > Animals > Reptiles > Squamata)
Projected from a reference pathway through KEGG orthologs, so not all of it need apply to this organism.

Reaction sequence 1
Step 1: Acetyl-CoA <=> Acetoacetyl-CoA. 2 Acetyl-CoA <=> CoA + Acetoacetyl-CoA (R00238, EC 2.3.1.9). Catalysed by acetyl-CoA C-acetyltransferase: ACAT2 (113439283), ACAT1 (113449889).
Step 2: Acetoacetyl-CoA + Acetyl-CoA => (S)-3-Hydroxy-3-methylglutaryl-CoA. (S)-3-Hydroxy-3-methylglutaryl-CoA + CoA <=> Acetyl-CoA + H2O + Acetoacetyl-CoA (R01978, EC 2.3.3.10). Catalysed by hydroxymethylglutaryl-CoA synthase: HMGCS2 (113438173), HMGCS1 (113446518).
Step 3: (S)-3-Hydroxy-3-methylglutaryl-CoA => (R)-Mevalonate. (R)-Mevalonate + CoA + 2 NADP+ <=> (S)-3-Hydroxy-3-methylglutaryl-CoA + 2 NADPH + 2 H+ (R02082, EC 1.1.1.34). Catalysed by hydroxymethylglutaryl-CoA reductase (NADPH): HMGCR (113447636).
Step 4: (R)-Mevalonate => (R)-5-Phosphomevalonate. ATP + (R)-Mevalonate <=> ADP + (R)-5-Phosphomevalonate (R02245, EC 2.7.1.36). Catalysed by mevalonate kinase: MVK (113448683).
Step 5: (R)-5-Phosphomevalonate => (R)-5-Diphosphomevalonate. ATP + (R)-5-Phosphomevalonate <=> ADP + (R)-5-Diphosphomevalonate (R03245, EC 2.7.4.2). Catalysed by phosphomevalonate kinase: PMVK (113446693).
Step 6: (R)-5-Diphosphomevalonate => Isopentenyl diphosphate. ATP + (R)-5-Diphosphomevalonate <=> ADP + Orthophosphate + Isopentenyl diphosphate + CO2 (R01121, EC 4.1.1.33). Catalysed by diphosphomevalonate decarboxylase: MVD (113448959).
Step 7: Isopentenyl diphosphate <=> Dimethylallyl diphosphate (R01123, EC 5.3.3.2). Catalysed by isopentenyl-diphosphate Delta-isomerase: IDI1 (113442492).

Reaction sequence 2
Step 1: Dimethylallyl diphosphate + Isopentenyl diphosphate => Geranyl diphosphate. Dimethylallyl diphosphate + Isopentenyl diphosphate <=> Diphosphate + Geranyl diphosphate (R01658, EC 2.5.1.1). Catalysed by farnesyl diphosphate synthase: FDPS (113446676); geranylgeranyl diphosphate synthase, type III: 113453303, 113453755, GGPS1 (113453756).
Step 2: Geranyl diphosphate + Isopentenyl diphosphate => trans,trans-Farnesyl diphosphate. Geranyl diphosphate + Isopentenyl diphosphate <=> Diphosphate + trans,trans-Farnesyl diphosphate (R02003, EC 2.5.1.10). Catalysed by farnesyl diphosphate synthase: FDPS; geranylgeranyl diphosphate synthase, type III: 113453303, 113453755, GGPS1.
Step 3: trans,trans-Farnesyl diphosphate + Isopentenyl diphosphate => Geranylgeranyl diphosphate. trans,trans-Farnesyl diphosphate + Isopentenyl diphosphate <=> Diphosphate + Geranylgeranyl diphosphate (R02061, EC 2.5.1.29). Catalysed by geranylgeranyl diphosphate synthase, type III: 113453303, 113453755, GGPS1.

Further reactions
- Isopentenyl phosphate => Isopentenyl diphosphate. ATP + Isopentenyl phosphate <=> ADP + Isopentenyl diphosphate (R10093, EC 2.7.4.26). Catalysed by isopentenyl phosphate kinase: 113444277.
- trans,trans-Farnesyl diphosphate => ditrans,polycis-Polyprenyl diphosphate. trans,trans-Farnesyl diphosphate + n Isopentenyl diphosphate <=> ditrans,polycis-Polyprenyl diphosphate + n Diphosphate (R05556, EC 2.5.1.87). Catalysed by ditrans,polycis-polyprenyl diphosphate synthase: DHDDS (113437516); dehydrodolichyl diphosphate syntase complex subunit NUS1: NUS1 (113439548).
- trans,trans-Farnesyl diphosphate => all-trans-Decaprenyl diphosphate. trans,trans-Farnesyl diphosphate + 7 Isopentenyl diphosphate <=> all-trans-Decaprenyl diphosphate + 7 Diphosphate (R09249, EC 2.5.1.91). Catalysed by decaprenyl-diphosphate synthase subunit 1: PDSS1 (113442458); decaprenyl-diphosphate synthase subunit 2: PDSS2 (113455346).
- trans,trans-Farnesyl diphosphate => S-Farnesyl protein. trans,trans-Farnesyl diphosphate + Protein-cysteine <=> S-Farnesyl protein + Diphosphate (R09844, EC 2.5.1.58). Catalysed by protein farnesyltransferase subunit beta: FNTB (113441192); protein farnesyltransferase/geranylgeranyltransferase type-1 subunit alpha: FNTA (113444107).
- S-Farnesyl protein => Protein C-terminal S-farnesyl-L-cysteine. S-Farnesyl protein + H2O <=> Protein C-terminal S-farnesyl-L-cysteine + Peptide (R09845, EC 3.4.24.84). Catalysed by STE24 endopeptidase: ZMPSTE24 (113437432); intramembrane prenyl-peptidase: RCE1 (113446689).
- Protein C-terminal S-farnesyl-L-cysteine => Protein C-terminal S-farnesyl-L-cysteine methyl ester. S-Adenosyl-L-methionine + Protein C-terminal S-farnesyl-L-cysteine <=> S-Adenosyl-L-homocysteine + Protein C-terminal S-farnesyl-L-cysteine methyl ester (R04496, EC 2.1.1.100). Catalysed by protein-S-isoprenylcysteine O-methyltransferase: ICMT (113449781).
- Farnesylcysteine => 2-trans,6-trans-Farnesal. Farnesylcysteine + Oxygen + H2O <=> 2-trans,6-trans-Farnesal + L-Cysteine + Hydrogen peroxide (R09562, EC 1.8.3.5, 1.8.3.6). Catalysed by prenylcysteine oxidase / farnesylcysteine lyase: PCYOX1 (113445779).

The pathway described above: Terpenoid backbone biosynthesis - Pseudonaja textilis (eastern brown snake)
KEGG pathway ptex00900
Class: Metabolism > Metabolism of terpenoids and polyketides

Modules complete in this genome
- C10-C20 isoprenoid biosynthesis, non-plant eukaryotes (M00367)
- C5 isoprenoid biosynthesis, mevalonate pathway (M00095)
